Glutamate biosynthesis I

Organism: Camelina sativa
Source: Plant Reactome R-CST-1119596; GO: L-glutamate biosynthetic process (GO:0097054)

Inferred computationally, by protein orthology, from the curated rice pathway; names of forms and residue numbers follow that pathway's proteins.

Parent pathway: Amino acid biosynthesis

Steps:

1. glutamate synthase (NADPH)
Equation: L-Gln + 2OG + NADPH + H+ -> 2 L-Glu + NADP+
Takes place in: plastid stroma
Catalysed by: glutamate synthase (NADPH) [cytosol], glutamate synthase (NADPH) activity (EC 1.4.1.13)
Where:
  L-Gln = L-glutamine zwitterion
  2OG = 2-oxoglutarate(2-)
  L-Glu = L-glutamate(1-)
  glutamate synthase (NADPH) = any of Homologues of hydroxyacid oxidase 1 (LOC_OS07G42440.1), Homologues of hydroxyacid oxidase 1 (LOC_OS03G57220.1)
  Homologues of hydroxyacid oxidase 1 (LOC_OS07G42440.1) = any of LOC104778927, LOC104745685, LOC104765218
  Homologues of hydroxyacid oxidase 1 (LOC_OS03G57220.1) = any of LOC104765256, LOC104751735, Csa19g021130, Csa07g051030, Csa01g016980, Csa09g085170, Csa15g018790, Csa15g018780

Genes (11): Csa01g016980, Csa07g051030, Csa09g085170, Csa15g018780, Csa15g018790, Csa19g021130, LOC104745685, LOC104751735, LOC104765218, LOC104765256, LOC104778927